A KEGG organism pathway
Organism: Liquorilactobacillus hordei (Prokaryotes > Bacteria > Bacilli > Liquorilactobacillus)
Projected from a reference pathway through KEGG orthologs, so not all of it need apply to this organism.

## Reactions
Chloroacetic acid => Glycolate. Chloroacetic acid + H2O <=> Glycolate + Hydrochloric acid (R05287, EC 3.8.1.2). Catalysed by 2-haloacid dehalogenase: BSQ49_07130.
4-Chlorocatechol => 5-Chloro-2-hydroxymuconic semialdehyde. 4-Chlorocatechol + Oxygen <=> 5-Chloro-2-hydroxymuconic semialdehyde (R05406, EC 1.13.11.2). Catalysed by catechol 2,3-dioxygenase: BSQ49_10685.

This pathway is Chlorocyclohexane and chlorobenzene degradation - Liquorilactobacillus hordei.
KEGG pathway lhw00361
Class: Metabolism > Xenobiotics biodegradation and metabolism
